A KEGG organism pathway
Organism: Siminovitchia fortis (Prokaryotes > Bacteria > Bacilli > Siminovitchia)
Derived from the reference map by orthology, which does not show that the pathway is active here.

Reaction sequence 1 (genes listed for only part of it):
(1) Sulfur-carrier protein => Adenylyl-[sulfur-carrier protein]. Sulfur-carrier protein + ATP <=> Adenylyl-[sulfur-carrier protein] + Diphosphate (R07459, EC 2.7.7.73). Catalysed by sulfur carrier protein ThiS adenylyltransferase: QNH23_17220.
(2) Adenylyl-[sulfur-carrier protein] => Thiocarboxy-[sulfur-carrier protein]. [Enzyme]-S-sulfanylcysteine + Adenylyl-[sulfur-carrier protein] + Reduced acceptor <=> AMP + Thiocarboxy-[sulfur-carrier protein] + [Enzyme]-cysteine + Acceptor (R07461, EC 2.8.1.4). Catalysed by tRNA uracil 4-sulfurtransferase: thiI (QNH23_02560).
(3) New starting compound: L-Tyrosine => Iminoglycine. Reaction R10246. No gene is listed for this step.
(4) 1-Deoxy-D-xylulose 5-phosphate + Iminoglycine + Thiocarboxy-[sulfur-carrier protein] => 2-[(2R,5Z)-2-Carboxy-4-methylthiazol-5(2H)-ylidene]ethyl phosphate. 1-Deoxy-D-xylulose 5-phosphate + Iminoglycine + Thiocarboxy-[sulfur-carrier protein] <=> 2-[(2R,5Z)-2-Carboxy-4-methylthiazol-5(2H)-ylidene]ethyl phosphate + Sulfur-carrier protein + 2 H2O (R10247, EC 2.8.1.10). Catalysed by thiazole synthase: QNH23_17215.
(5) 2-[(2R,5Z)-2-Carboxy-4-methylthiazol-5(2H)-ylidene]ethyl phosphate <=> 2-(2-Carboxy-4-methylthiazol-5-yl)ethyl phosphate (R09977, EC 5.3.99.10). Catalysed by thiazole tautomerase (transcriptional regulator TenI): QNH23_17205.
(6) New starting compound: Aminoimidazole ribotide => 4-Amino-2-methyl-5-(phosphooxymethyl)pyrimidine. Reaction R03472. No gene is listed for this step.
(7) 4-Amino-2-methyl-5-(phosphooxymethyl)pyrimidine => 4-Amino-5-hydroxymethyl-2-methylpyrimidine diphosphate. ATP + 4-Amino-2-methyl-5-(phosphooxymethyl)pyrimidine <=> ADP + 4-Amino-5-hydroxymethyl-2-methylpyrimidine diphosphate (R04509, EC 2.7.4.7). Catalysed by hydroxymethylpyrimidine/phosphomethylpyrimidine kinase: thiD (QNH23_07275).
(8) 4-Amino-5-hydroxymethyl-2-methylpyrimidine diphosphate + 2-(2-Carboxy-4-methylthiazol-5-yl)ethyl phosphate => Thiamin monophosphate. 4-Amino-5-hydroxymethyl-2-methylpyrimidine diphosphate + 2-(2-Carboxy-4-methylthiazol-5-yl)ethyl phosphate <=> Thiamin monophosphate + Diphosphate + CO2 (R10712, EC 2.5.1.3). Catalysed by thiamine-phosphate pyrophosphorylase: thiE (QNH23_07270).
(9) Thiamin monophosphate => Thiamin diphosphate. Reaction R00617. No gene is listed for this step.

Reaction sequence 2 (genes listed for only part of it):
(1) 5-(2-Hydroxyethyl)-4-methylthiazole => 4-Methyl-5-(2-phosphooxyethyl)thiazole. Reaction R04448. No gene is listed for this step.
(2) New starting compound: 4-Amino-5-hydroxymethyl-2-methylpyrimidine => 4-Amino-2-methyl-5-(phosphooxymethyl)pyrimidine. ATP + 4-Amino-5-hydroxymethyl-2-methylpyrimidine <=> ADP + 4-Amino-2-methyl-5-(phosphooxymethyl)pyrimidine (R03471, EC 2.7.1.49). Catalysed by hydroxymethylpyrimidine/phosphomethylpyrimidine kinase: thiD.
(3) 4-Amino-2-methyl-5-(phosphooxymethyl)pyrimidine => 4-Amino-5-hydroxymethyl-2-methylpyrimidine diphosphate. Reaction R04509 (thiD), as in step 7 of reaction sequence 1.
(4) 4-Amino-5-hydroxymethyl-2-methylpyrimidine diphosphate + 4-Methyl-5-(2-phosphooxyethyl)thiazole => Thiamin monophosphate. 4-Amino-5-hydroxymethyl-2-methylpyrimidine diphosphate + 4-Methyl-5-(2-phosphooxyethyl)thiazole <=> Diphosphate + Thiamin monophosphate (R03223, EC 2.5.1.3). Catalysed by thiamine-phosphate pyrophosphorylase: thiE.

Further reactions:
* Thiamin monophosphate => Thiamine. Thiamin monophosphate + H2O <=> Thiamine + Orthophosphate (R02135, EC 3.1.3.1, 3.1.3.100). Catalysed by alkaline phosphatase: QNH23_03165, QNH23_17995; ribosome biogenesis GTPase / thiamine phosphate phosphatase: rsgA (QNH23_08250).
* Thiamine => Thiamin diphosphate. ATP + Thiamine <=> AMP + Thiamin diphosphate (R00619, EC 2.7.6.2). Catalysed by thiamine pyrophosphokinase: QNH23_08240.
* Thiamin diphosphate => Thiamin monophosphate. Thiamin diphosphate + H2O <=> Thiamin monophosphate + Orthophosphate (R00615, EC 3.6.1.-). Catalysed by ribosome biogenesis GTPase / thiamine phosphate phosphatase: rsgA.
* Thiamin diphosphate => Thiamin triphosphate. Thiamin diphosphate + ADP <=> Thiamin triphosphate + AMP (R11319, EC 2.7.4.3). Catalysed by adenylate kinase: QNH23_15365.
* Thiamine => 4-Amino-5-hydroxymethyl-2-methylpyrimidine + 5-(2-Hydroxyethyl)-4-methylthiazole. Thiamine + H2O <=> 4-Amino-5-hydroxymethyl-2-methylpyrimidine + 5-(2-Hydroxyethyl)-4-methylthiazole + H+ (R02133, EC 3.5.99.2). Catalysed by thiaminase (transcriptional activator TenA): tenA (QNH23_07280).
* 4-Amino-5-aminomethyl-2-methylpyrimidine => 4-Amino-5-hydroxymethyl-2-methylpyrimidine. 4-Amino-5-aminomethyl-2-methylpyrimidine + H2O <=> 4-Amino-5-hydroxymethyl-2-methylpyrimidine + Ammonia (R09993, EC 3.5.99.2). Catalysed by thiaminase (transcriptional activator TenA): tenA.
* D-Glyceraldehyde 3-phosphate + Pyruvate => 1-Deoxy-D-xylulose 5-phosphate. Pyruvate + D-Glyceraldehyde 3-phosphate <=> 1-Deoxy-D-xylulose 5-phosphate + CO2 (R05636, EC 2.2.1.7). Catalysed by 1-deoxy-D-xylulose-5-phosphate synthase: dxs (QNH23_05225).
* [Enzyme]-cysteine + L-Cysteine => [Enzyme]-S-sulfanylcysteine. [Enzyme]-cysteine + L-Cysteine <=> [Enzyme]-S-sulfanylcysteine + L-Alanine (R07460, EC 2.8.1.7). Catalysed by cysteine desulfurase: QNH23_02555, QNH23_04500, QNH23_14260.

This pathway is Thiamine metabolism - Siminovitchia fortis.
KEGG pathway sfor00730
Class: Metabolism > Metabolism of cofactors and vitamins
